adenosine ribonucleotides de novo biosynthesis

Organism: Cucumis sativus
Source: CucumberCyc enzyme list, placed on PMN pathways by enzyme name (computationally predicted pathway/genome database)

Steps:
1. L-aspartate + IMP + GTP => adenylosuccinate + phosphate + GDP + 2 H+ (EC 6.3.4.4; ADENYLOSUCCINATE-SYNTHASE-RXN)
   enzyme: adenylosuccinate synthetase, encoded by Cucsa.357280
2. adenylosuccinate => AMP + fumarate (EC 4.3.2.2; AMPSYN-RXN)
   enzyme: adenylosuccinate lyase, encoded by Cucsa.164610
3. ATP + AMP <=> 2 ADP (EC 2.7.4.3; ADENYL-KIN-RXN)
   enzyme: adenylate kinase, encoded by Cucsa.052770, Cucsa.054270, Cucsa.132620, Cucsa.065700, Cucsa.157450, Cucsa.165900, Cucsa.391950, Cucsa.364230

Genes (10): Cucsa.357280, Cucsa.164610, Cucsa.052770, Cucsa.054270, Cucsa.132620, Cucsa.065700, Cucsa.157450, Cucsa.165900, Cucsa.391950, Cucsa.364230

Identifier: PWY-7219
Pathway class: Purine Riboucleotide De Novo Biosynthesis
Part of: superpathway of purine nucleotides de novo biosynthesis I; superpathway of adenosine nucleotides de novo biosynthesis I
Linked pathways: IMP -> Inosine-5'-phosphate Biosynthesis; L-aspartate -> L-aspartate biosynthesis; ADP -> ATP biosynthesis -> adenosine deoxyribonucleotides de novo biosynthesis I
Evidence in the reference record: experimental

Summary (from the reference record of this pathway):
The first purine nucleotide that is synthesized de novo is IMP (IMP). IMP is converted to adenylo-succinate by the enzyme adenylosuccinate synthetase, and the later is converted to the first adenosine nucleotide, AMP (AMP), by the action of adenylosuccinate lyase. AMP is phosphorylated to ADP and subsequently to ATP. The first reaction is catalyzed by adenylate kinase. Reactions that convert ADP to ATP are numerous and found in multiple pathways, including fueling pathways such as anaerobic respiration, TCA-cycle based aerobic respiration, fermentation, and glycolysis. However, a major source for this conversion is the ATP synthase complex, which is membrane bound and utilizes the proton gradient across membranes to phosphorylate ADP. This is the reaction depicted in this pathway. ADP can also be converted to the deoxy form. In bacterial systems genetic studies indicate that the majority of de novo purine biosynthetic genes are unlinked but may act as a single unit of regulation controlled by the `purR' repressor protein [PMID 2404765].
